Organism: Salvia bowleyana
Source: MapMan bin assignment (PLAZA 5.0)

Component (9):
SalBow8G2235, SalBow1G5248, SalBow1G0626, SalBow3G3742, SalBow2G0784, SalBow1G1221, SalBow1G4904, SalBow1G5487, SalBow1G7820

MapMan bin: Cytoskeleton organisation > microtubular network > alpha-beta-Tubulin heterodimer
Identifier: 20.1.1
Parent bin: Cytoskeleton organisation > microtubular network
Child terms with annotated genes: Cytoskeleton organisation > microtubular network > alpha-beta-Tubulin heterodimer > component alpha-Tubulin (9)
